Activated NTRK3 signals through PLCG1

Organism: Sus scrofa
Source: Reactome R-SSC-9034793; GO: positive regulation of neurotrophin TRK receptor signaling pathway (GO:0051388)

Inferred computationally, by protein orthology, from the curated human pathway; names of forms and residue numbers follow that pathway's proteins.

Evidence (PubMed): 8752100, 10486198

Part of: Signaling by NTRK3 (TRKC)

Steps:

Step 1. Activated PCLG1 dissociates from NTRK3
Inputs: NTF3:p-5Y-NTRK3 homodimer:p-4Y-PLCG1
Outputs: phospho-PLCG1 {O4'-phospho-L-tyrosine at 472, O4'-phospho-L-tyrosine at 771, O4'-phospho-L-tyrosine at 783, O4'-phospho-L-tyrosine at 1253} + NTF3:p-5Y-NTRK3 homodimer
Takes place in: plasma membrane
Where:
  NTF3:p-5Y-NTRK3 homodimer:p-4Y-PLCG1 = complex of phospho-PLCG1 {O4'-phospho-L-tyrosine at 472, O4'-phospho-L-tyrosine at 771, O4'-phospho-L-tyrosine at 783, O4'-phospho-L-tyrosine at 1253}, NTF3:p-5Y-NTRK3 homodimer
  NTF3:p-5Y-NTRK3 homodimer = complex of 2 p-5Y-NTRK3, NTF3 homodimer
  p-5Y-NTRK3: with O4'-phospho-L-tyrosine at 516, O4'-phospho-L-tyrosine at 705, O4'-phospho-L-tyrosine at 709, O4'-phospho-L-tyrosine at 710, O4'-phospho-L-tyrosine at 834
  NTF3 homodimer = complex of 2 NTF3
Evidence (PubMed): 10579907

Participating genes (3): NTF3, NTRK3, PLCG1